N(7)-methylguanine-tRNA biosynthesis in Virgibacillus pantothenticus

Class: tRNA modification. Proteins placed by automatic annotation (unreviewed entries).

Member: tRNA (guanine(46)-N(7))-methyltransferase (EC 2.1.1.33). Genes: trmB (AFK71_21145, A0A0L0QQK1)
  guanosine(46) in tRNA + S-adenosyl-L-methionine = N(7)-methylguanosine(46) in tRNA + S-adenosyl-L-homocysteine [RHEA:42708]
